# Photosynthesis > calvin cycle > ribulose-1,5-bisphosphat carboxylase/oxygenase (RuBisCo) activity > RuBisCo assembly > assembly factor (RbcX)

Organism: Oryza sativa ssp. japonica
Source: MapMan bin assignment (PLAZA 5.0)

Genes assigned to this bin (3):
- LOC4334513 (chaperonin-like RbcX protein 2, chloroplastic)
- LOC4343652 (chaperonin-like RbcX protein 2, chloroplastic)
- LOC4345611 (chaperonin-like RBCX protein 1, chloroplastic)

Identifier: 1.2.1.2.4
Parent bin: Photosynthesis > calvin cycle > ribulose-1,5-bisphosphat carboxylase/oxygenase (RuBisCo) activity > RuBisCo assembly
